Organism: Azospirillum lipoferum. Proteins placed by automatic annotation (unreviewed entries).

Sub-pathway: dimethylallyl diphosphate from (2E)-4-hydroxy-3-methylbutenyl diphosphate
Step 1 of 1: 4-hydroxy-3-methylbut-2-enyl diphosphate reductase (EC 1.17.7.4). Genes: ispH (FZ942_06595, A0A5A9GWG7)
  isopentenyl diphosphate + 2 oxidized [2Fe-2S]-[ferredoxin] + H2O = (2E)-4-hydroxy-3-methylbut-2-enyl diphosphate + 2 reduced [2Fe-2S]-[ferredoxin] + 2 H(+) [RHEA:24488]
  dimethylallyl diphosphate + 2 oxidized [2Fe-2S]-[ferredoxin] + H2O = (2E)-4-hydroxy-3-methylbut-2-enyl diphosphate + 2 reduced [2Fe-2S]-[ferredoxin] + 2 H(+) [RHEA:24825]

Pathway: dimethylallyl diphosphate biosynthesis (isoprenoid biosynthesis) in Azospirillum lipoferum.
